Organism: Lupinus albus
Source: MapMan bin assignment (PLAZA 5.0)

Genes assigned to this bin (2):
- Lalb_Chr10g0098211
- Lalb_Chr17g0340601

MapMan bin: Cell cycle organisation > DNA replication > preinitiation > origin recognition complex > component ORC6
Identifier: 13.2.1.1.6
Parent bin: Cell cycle organisation > DNA replication > preinitiation > origin recognition complex
